MapMan bin: Cellular respiration > oxidative phosphorylation > NADH dehydrogenase complex > non-core modules > component NduFS5
Species: Davidia involucrata
Database: MapMan bin assignment (PLAZA 5.0)
Identifier: 2.4.1.4.4
Parent bin: Cellular respiration > oxidative phosphorylation > NADH dehydrogenase complex > non-core modules

Genes assigned to this bin (2):
- Dinv44366
- Dinv29760
